Path2Models BMID000000141541: Steroid biosynthesis
Organism: Drosophila willistoni
2 reactions and 2 genes.
The model assigns no subsystems; reactions are grouped by the KEGG pathway of their KEGG reaction, so a group may be only a fragment of its pathway. Arrows are two-way because the pipeline did not curate directions.

1. R07509, EC 1.14.13.72
   4 H2O + 4α-carboxy-4β-methyl-5α-cholesta-8,24-dien-3β-ol + 3 NADP(+) <-> 2 H(+) + 3 dioxygen + 3 NADPH + 14-demethyllanosterol  (intracellular)
   Genes: LOC6649086

2. Acyl-CoA:cholesterol O-acyltransferase, EC 2.3.1.26
   cholesterol + acyl-CoA <-> CoA + cholesterol ester  (intracellular)
   Genes: LOC6647984